Organism: Brassica rapa FPsc
Source: Brapa_fpscCyc enzyme list, placed on PMN pathways by enzyme name (computationally predicted pathway/genome database)

Steps:
1. L-cysteine + an unsulfurated [sulfur carrier] => L-alanine + a sulfurated [sulfur carrier] (EC 2.8.1.7)
   enzyme: cysteine desulfurase, encoded by Brara.F02443, Brara.F00530, Brara.E01637, Brara.H00227, Brara.I00830

Genes (5): Brara.F02443, Brara.F00530, Brara.E01637, Brara.H00227, Brara.I00830

This is the pathway L-cysteine degradation IV

Identifier: PWY-8452
Pathway class: L-cysteine Degradation
Evidence in the reference record: experimental
